Carbohydrate-active enzymes of one genome, by CAZy family (locus or protein name [GenBank protein]).
Glycoside Hydrolases (GH) in 3 proteins; GlycosylTransferases (GT) in 21 proteins; Carbohydrate Esterases (CE) in 1 proteins; Carbohydrate-Binding Modules (CBM) in 1 proteins

GH3
  CPIN17261_0787 [AQW82800.1]
GH23
  CPIN17261_1272 (SlT) [AQW83270.1]
GH23+CBM50+CBM50
  CPIN17261_1290 (MltD) [AQW83288.1]
GT2
  CPIN17261_0751 (PglI) [AQW82764.1]
  CPIN17261_1418 [AQW83415.1]
GT4
  CPIN17261_0752 (PglJ) [AQW82765.1]
  CPIN17261_1422 [AQW83419.1]
  CPIN17261_1425 [AQW83422.1]
  CPIN17261_1424 [AQW83421.1]
  CPIN17261_0754 (PglA) [AQW82767.1]
  CPIN17261_0750 (PglH) [AQW82763.1]
GT9
  CPIN17261_1416 (WaaC) [AQW83413.1]
  CPIN17261_1423 [AQW83420.1]
  CPIN17261_1426 (WaaF) [AQW83423.1]
  CPIN17261_1419 (WaaQ) [AQW83416.1]
GT19
  CPIN17261_1560 (LpxB) [AQW83549.1]
GT25
  CPIN17261_0749 [AQW82762.1]
GT28
  CPIN17261_0626 (MurG) [AQW82640.1]
GT30
  CPIN17261_0468 (KdtA) [AQW82496.1]
GT51
  CPIN17261_0292 (PbpA) [AQW82336.1]
GT66
  CPIN17261_0753 (PglB) [AQW82766.1]
GT119
  CPIN17261_1467 (RodA) [AQW83459.1]
  CPIN17261_0627 (FtsW) [AQW82641.1]
GTnc
  CPIN17261_0091 (PseG) [AQW82152.1]
CE11
  CPIN17261_1388 (LpxC) [AQW83386.1]

The entry described above is Campylobacter pinnipediorum subsp. pinnipediorum RM17261.